CTP biosynthesis via salvage pathway in Weissella koreensis

Class: Pyrimidine metabolism. Proteins placed by automatic annotation (unreviewed entries).

Sub-pathway: CTP from cytidine
Step 1 of 3: uridine/cytidine kinase (EC 2.7.1.48). Genes: udk (FY536_06835, A0A7H1MNE3)
  uridine + ATP = UMP + ADP + H(+) [RHEA:16825]
  cytidine + ATP = CMP + ADP + H(+) [RHEA:24674]
